# Carbon fixation in photosynthetic organisms - Treponema succinifaciens
KEGG pathway tsu00710
Organism: Treponema succinifaciens (Prokaryotes > Bacteria > Spirochaetota > Treponema)
Projected from a reference pathway through KEGG orthologs, so not all of it need apply to this organism.
Class: Metabolism > Energy metabolism

[Reductive pentose phosphate cycle (Calvin cycle) (module M00165, partly present)]
(1) CO2 + D-Ribulose 1,5-bisphosphate => 3-Phospho-D-glycerate. Reaction R00024. No gene is listed for this step.
(2) 3-Phospho-D-glycerate => 3-Phospho-D-glyceroyl phosphate. ATP + 3-Phospho-D-glycerate <=> ADP + 3-Phospho-D-glyceroyl phosphate (R01512, EC 2.7.2.3). Catalysed by phosphoglycerate kinase: Tresu_1661.
(3) 3-Phospho-D-glyceroyl phosphate => D-Glyceraldehyde 3-phosphate. D-Glyceraldehyde 3-phosphate + Orthophosphate + NAD+ <=> 3-Phospho-D-glyceroyl phosphate + NADH + H+ (R01061, EC 1.2.1.12). Catalysed by glyceraldehyde 3-phosphate dehydrogenase (phosphorylating): Tresu_1528.
(4) D-Glyceraldehyde 3-phosphate <=> Glycerone phosphate (R01015, EC 5.3.1.1). Catalysed by triosephosphate isomerase (TIM): Tresu_0969.
(5) D-Glyceraldehyde 3-phosphate + Glycerone phosphate => D-Fructose 1,6-bisphosphate. D-Fructose 1,6-bisphosphate <=> Glycerone phosphate + D-Glyceraldehyde 3-phosphate (R01068, EC 4.1.2.13). Catalysed by fructose-bisphosphate aldolase, class II: Tresu_1054.
(6) D-Fructose 1,6-bisphosphate => D-Fructose 6-phosphate. Reaction R00762. No gene is listed for this step.
(7) D-Fructose 6-phosphate + D-Glyceraldehyde 3-phosphate <=> D-Erythrose 4-phosphate + D-Xylulose 5-phosphate (R01067, EC 2.2.1.1). Catalysed by transketolase: Tresu_1465.
(8) D-Erythrose 4-phosphate + Glycerone phosphate => Sedoheptulose 1,7-bisphosphate. Sedoheptulose 1,7-bisphosphate <=> Glycerone phosphate + D-Erythrose 4-phosphate (R01829, EC 4.1.2.13). Catalysed by fructose-bisphosphate aldolase, class II: Tresu_1054.
(9) From the product of step 7: D-Erythrose 4-phosphate + D-Fructose 6-phosphate => Sedoheptulose 7-phosphate + D-Glyceraldehyde 3-phosphate. Reaction R08575. No gene is listed for this step.
(10) From the product of step 8: Sedoheptulose 1,7-bisphosphate => Sedoheptulose 7-phosphate. Reaction R01845. No gene is listed for this step.
(11) Sedoheptulose 7-phosphate + D-Glyceraldehyde 3-phosphate <=> D-Ribose 5-phosphate + D-Xylulose 5-phosphate (R01641, EC 2.2.1.1). Catalysed by transketolase: Tresu_1465.
(12) D-Ribose 5-phosphate <=> D-Ribulose 5-phosphate (R01056, EC 5.3.1.6). Catalysed by ribose 5-phosphate isomerase A: Tresu_2532.
(13) From the product of step 11: D-Xylulose 5-phosphate => D-Ribulose 5-phosphate. D-Ribulose 5-phosphate <=> D-Xylulose 5-phosphate (R01529, EC 5.1.3.1). Catalysed by ribulose-phosphate 3-epimerase: Tresu_1871.
(14) D-Ribulose 5-phosphate => D-Ribulose 1,5-bisphosphate. Reaction R01523. No gene is listed for this step.

[Further reactions]
* Pyruvate => Phosphoenolpyruvate. ATP + Pyruvate + Orthophosphate <=> AMP + Phosphoenolpyruvate + Diphosphate (R00206, EC 2.7.9.1). Catalysed by pyruvate, orthophosphate dikinase: Tresu_0123.
